Organism: Marchantia polymorpha
Source: MapMan bin assignment (MapMan store resource 538)

Genes assigned to this bin (1):
- mapoly0014s0197

MapMan bin: RNA processing > RNA modification > mRNA methylation > adenosine N6-methylation > adenosine N6-methyltransferase complex > regulatory component VIR
Identifier: 16.2.5.1.1.4
Parent bin: RNA processing > RNA modification > mRNA methylation > adenosine N6-methylation > adenosine N6-methyltransferase complex
